16bestgem Nannochloropsis gaditana: protein N-glycosylation processing phase (yeast)
Organism: Microchloropsis gaditana
3 reactions and 4 genes.

1. mannosyl-oligosaccharide glucosidase isoform 1
   Glc3Man9(GlcNAc)2-[protein] + H2O → Glc2Man9(GlcNAc)2-[protein] + β-D-glucopyranose  (cytosol)
   Genes: (Naga_102031g1) or (Naga_100021g40) or (Naga_100192g10)

2. alpha-glucosidase ii
   Glc2Man9(GlcNAc)2-[protein] + H2O → GlcMan9(GlcNAc)2-[protein] + α-D-glucopyranose  (cytosol)
   Genes: Naga_100017g38

3. alpha-glucosidase ii
   GlcMan9(GlcNAc)2-[protein] + H2O → Man9GlcNAc2-[protein] (isomer 9A1,2,3B1,2,3) + α-D-glucopyranose  (cytosol)
   Genes: Naga_100017g38

Genes: Naga_102031g1, Naga_100021g40, Naga_100192g10, Naga_100017g38